Gut microbiome atlas model msp_0784: Glycolysis / Gluconeogenesis
Organism: unclassified Ruminococcaceae (metagenomic species pangenome msp_0784)
19 reactions.
The model file names no subsystems; reactions are grouped by the subsystem or pathway that their identifiers have in BiGG, VMH, KEGG or MetaCyc, so a group may be only a fragment of its pathway.

1. ATP:oxaloacetate carboxy-lyase (transphosphorylating), EC 4.1.1.49
   ATP + Oxaloacetate + H+ → ADP + CO2 + Phosphoenolpyruvate  (cytosol)

2. ATP:pyruvate O2-phosphotransferase, EC 2.7.1.40
   ADP + Phosphoenolpyruvate → ATP + Pyruvate  (cytosol)

3. pyruvate:thiamin diphosphate acetaldehydetransferase, EC 1.2.4.1, 2.2.1.6, 4.1.1.1
   Pyruvate + TPP + H+ → CO2 + 2-Hydroxyethyl-ThPP  (cytosol)

4. pyruvate:ferredoxin 2-oxidoreductase (CoA-acetylating), EC 1.2.7.1
   CoA + Pyruvate + 2 Oxidizedferredoxin → CO2 + Acetyl-CoA + 2 H+ + 2 Reducedferredoxin  (cytosol)

5. acetyl-CoA:enzyme N6-(dihydrolipoyl)lysine S-acetyltransferase, EC 2.3.1.12
   Acetyl-CoA + Dihydrolipoamide ⇌ CoA + S-Acetyldihydrolipoamide  (cytosol)

6. GTP:oxaloacetate carboxy-lyase (transphosphorylating), EC 4.1.1.32
   Oxaloacetate + GTP + H+ → CO2 + GDP + Phosphoenolpyruvate  (cytosol)

7. ITP:oxaloacetate carboxy-lyase (transphosphorylating), EC 4.1.1.32
   Oxaloacetate + H+ + ITP → CO2 + Phosphoenolpyruvate + IDP  (cytosol)

8. Ethanol:NAD+ oxidoreductase, EC 1.1.1.1, 1.1.1.71
   NAD + Ethanol ⇌ NADH + H+ + Acetaldehyde  (cytosol)

9. alpha-D-Glucose 1-phosphate 1,6-phosphomutase, EC 5.4.2.2, 5.4.2.5
   Glucose-1-phosphate ⇌ D-glucose-6-phosphate  (cytosol)

10. alpha-D-Glucose 6-phosphate ketol-isomerase, EC 5.1.3.15, 5.3.1.9
   D-glucose-6-phosphate ⇌ beta-D-Glucose 6-phosphate  (cytosol)

11. beta-D-Glucose 6-phosphate ketol-isomerase, EC 5.3.1.9
   beta-D-Glucose 6-phosphate ⇌ D-fructose-6-phosphate  (cytosol)

12. D-Glyceraldehyde-3-phosphate ketol-isomerase, EC 5.3.1.1
   Glyceraldehyde3-phosphate ⇌ Glycerone-phosphate  (cytosol)

13. D-Glyceraldehyde-3-phosphate:NAD+ oxidoreductase(phosphorylating), EC 1.2.1.12, 1.2.1.13, 1.2.1.59
   NAD + Phosphate + Glyceraldehyde3-phosphate ⇌ NADH + 1,3-Bisphospho-D-glycerate  (cytosol)

14. ATP:3-phospho-D-glycerate 1-phosphotransferase, EC 2.7.2.3
   ADP + 1,3-Bisphospho-D-glycerate → ATP + H+ + 3-Phosphoglycerate  (cytosol)

15. 2-Phospho-D-glycerate 2,3-phosphomutase, EC 5.4.2.1, 5.4.2.4
   2-Phospho-D-glycerate ⇌ 3-Phosphoglycerate  (cytosol)

16. alpha-D-Glucose 1-epimerase, EC 5.1.3.3
   D-Glucose ⇌ beta-D-Glucose  (cytosol)

17. ATP:D-glucose 6-phosphotransferase, EC 2.7.1.1, 2.7.1.2
   ATP + beta-D-Glucose → ADP + beta-D-Glucose 6-phosphate  (cytosol)

18. Arbutin 6-phosphate glucohydrolase, EC 3.2.1.86
   H2O + Arbutin-6P → Quinol + beta-D-Glucose 6-phosphate  (cytosol)

19. Salicin 6-phosphate glucohydrolase, EC 3.2.1.86
   H2O + Salicin-6P → beta-D-Glucose 6-phosphate + Saligenin  (cytosol)